Organism: Medicago truncatula
Source: MapMan bin assignment (PLAZA 5.0)

Enzyme (6):
Medtr3g093530 Medtr0147s0030 Medtr8g008530 Medtr2g061200 Medtr8g469360 Medtr7g055793

Hydration enzyme (2):
Medtr1g062110 Medtr7g102820

2-oxidase (7):
Medtr1g086550, Medtr2g019370, Medtr2g033270, Medtr2g070870, Medtr4g096840, Medtr4g123020, Medtr8g461330

MapMan bin: Phytohormone action > gibberellin > modification and degradation
Identifier: 11.6.3
Parent bin: Phytohormone action > gibberellin
Child terms with annotated genes: Phytohormone action > gibberellin > modification and degradation > gibberellin modification enzyme (ELA) (6); Phytohormone action > gibberellin > modification and degradation > gibberellin-A12 hydration enzyme (GAS2) (2); Phytohormone action > gibberellin > modification and degradation > gibberellin 2-oxidase (Ga2-Ox) (7)
